Pyridoxine 5'-phosphate biosynthesis in Rubinisphaera italica

Class: Cofactor biosynthesis. Proteins placed by automatic annotation (unreviewed entries).

Sub-pathway: pyridoxine 5'-phosphate from D-erythrose 4-phosphate
Step 3 of 5: phosphoserine transaminase (EC 2.6.1.52). Genes: serC (Pan54_05890, A0A5C5XAS2)
  O-phospho-L-serine + 2-oxoglutarate = 3-phosphooxypyruvate + L-glutamate [RHEA:14329]
  4-(phosphooxy)-L-threonine + 2-oxoglutarate = (R)-3-hydroxy-2-oxo-4-phosphooxybutanoate + L-glutamate [RHEA:16573]
Step 4 of 5: 4-hydroxythreonine-4-phosphate dehydrogenase (EC 1.1.1.262). Genes: pdxA (Pan54_27200, A0A5C5XI03)
  4-(phosphooxy)-L-threonine + NAD(+) = 3-amino-2-oxopropyl phosphate + CO2 + NADH [RHEA:32275]
Step 5 of 5: pyridoxine 5'-phosphate synthase (EC 2.6.99.2). Genes: pdxJ (Pan54_05770, A0A5C5XA23)
  3-amino-2-oxopropyl phosphate + 1-deoxy-D-xylulose 5-phosphate = pyridoxine 5'-phosphate + phosphate + 2 H2O + H(+) [RHEA:15265]
